Organism: Deinococcus terrestris. Proteins placed by automatic annotation (unreviewed entries).

Sub-pathway: D-ribose 5-phosphate from beta-D-ribopyranose
Step 2 of 2: ribokinase (EC 2.7.1.15). Genes: rbsK (F8S09_03715, A0A7X1NTX8)
  D-ribose + ATP = D-ribose 5-phosphate + ADP + H(+) [RHEA:13697]

Pathway: D-ribose degradation (carbohydrate metabolism) in Deinococcus terrestris.
